Organism: Cucumis sativus
Source: MapMan bin assignment (MapMan store resource 536)

Genes assigned to this bin (4):
csav3_2g002610, csav3_2g031780, csav3_4g002160, csav3_2g031980

MapMan bin: Phytohormone action > signalling peptides > NCRP (non-cysteine-rich-peptide) category > PNP-peptide activity > PNP precursor polypeptide
Identifier: 11.10.1.12.1
Parent bin: Phytohormone action > signalling peptides > NCRP (non-cysteine-rich-peptide) category > PNP-peptide activity
